AMP biosynthesis via salvage pathway in Bordetella genomosp. 2

Class: Purine metabolism. Proteins placed by automatic annotation (unreviewed entries).

Sub-pathway: AMP from ADP
Step 1 of 1: adenylate kinase (EC 2.7.4.3). Genes: adk (CAL24_12950, A0A261VPP4)
  AMP + ATP = 2 ADP [RHEA:12973]

Sub-pathway: AMP from adenine
Step 1 of 1: adenine phosphoribosyltransferase (EC 2.4.2.7). Genes: apt (CAL24_21185, A0A261VF73)
  AMP + diphosphate = 5-phospho-alpha-D-ribose 1-diphosphate + adenine [RHEA:16609]
